Fatty Acid Metabolism in Prevotella corporis DSM 18810 JCM 8529
Subsystem of EMBL GEMs Prevotella corporis DSM 18810 JCM 8529, a genome-scale metabolic model of Prevotella corporis DSM 18810 JCM 8529. It holds 6 reactions.
The model file names no subsystems; reactions are grouped by the subsystem or pathway that their identifiers have in BiGG, VMH, KEGG or MetaCyc, so a group may be only a fragment of its pathway.

1. FAO10
   ATP + 9 CoA + 7 FAD + 8 H2O + 8 NAD+ + Octadecenoate (n-C18:1) -> 9 Acetyl-CoA + AMP + 7 FADH2 + 8 H+ + 8 NADH + Diphosphate  (cytosol)

2. FAO11
   ATP + 8 CoA + 6 FAD + 7 H2O + Hexadecenoate (n-C16:1) + 7 NAD+ -> 8 Acetyl-CoA + AMP + 6 FADH2 + 7 H+ + 7 NADH + Diphosphate  (cytosol)

3. PLIPA1E160, EC 3.1.1.32
   H2O + Phosphatidylethanolamine (dihexadecanoyl, n-C16:0) -> 2-Acyl-sn-glycero-3-phosphoethanolamine (n-C16:0) + H+ + Hexadecanoate (n-C16:0)  (cytosol)

4. PLIPA1E180, EC 3.1.1.32
   H2O + Phosphatidylethanolamine (dioctadecanoyl, n-C18:0) -> 2-Acyl-sn-glycero-3-phosphoethanolamine (n-C18:0) + H+ + Octadecanoate (n-C18:0)  (cytosol)

5. Fatty acid oxidation (octadecanoate)
   ATP + 9 CoA + 8 FAD + 8 H2O + 8 NAD+ + Octadecanoate (n-C18:0) -> 9 Acetyl-CoA + AMP + 8 FADH2 + 8 H+ + 8 NADH + Diphosphate  (cytosol)

6. FAS200
   3 H+ + Malonyl-CoA + 2 NADPH + Octadecanoate (n-C18:0) -> CO2 + CoA + H2O + 2 NADP+ + Arachidic acid  (cytosol)